A KEGG organism pathway
Organism: Thermotoga neapolitana (Prokaryotes > Bacteria > Thermotogota > Thermotoga)
Projected from a reference pathway through KEGG orthologs, so not all of it need apply to this organism.

Genes:
CTN_0296: Endonuclease III [K10773; EC 3.2.2.-, 4.2.99.18]
CTN_0160: Phage SPO1 DNA polymerase-related protein [K21929; EC 3.2.2.27]
CTN_0292: endonuclease 4 [K01151; EC 3.1.21.2]
CTN_0839: DNA-directed DNA polymerase I [K02335; EC 2.7.7.7]
CTN_1129: Single stranded DNA-specific exonuclease [K07462; EC 3.1.-.-]
CTN_0591: DNA ligase [K01972; EC 6.5.1.2]

This pathway is Base excision repair - Thermotoga neapolitana.
KEGG pathway tna03410
Class: Genetic Information Processing > Replication and repair

Base excision repair (BER) is the predominant DNA damage repair pathway for the processing of small base lesions, derived from oxidation and alkylation damages. BER is normally defined as DNA repair initiated by lesion-specific DNA glycosylases and completed by either of the two sub-pathways: short-patch BER where only one nucleotide is replaced and long-patch BER where 2-13 nucleotides are replaced. Each sub-pathway of BER relies on the formation of protein complexes that assemble at the site of the DNA lesion and facilitate repair in a coordinated fashion. This process of complex formation appears to provide an increase in specificity and efficiency to the BER pathway, thereby facilitating the maintenance of genome integrity by preventing the accumulation of highly toxic repair intermediates.
